Phenylalanine metabolism - Tunturiibacter empetritectus
KEGG pathway temp00360
Organism: Tunturiibacter empetritectus (Prokaryotes > Bacteria > Acidobacteriota > Tunturiibacter)
The steps and any description are KEGG's general ones. This genome's genes are matched to them by orthology.
Only part of this genome's gene assignments is listed here.
Class: Metabolism > Amino acid metabolism

## Reactions
* Phenylpyruvate <=> L-Phenylalanine. L-Phenylalanine + 2-Oxoglutarate <=> Phenylpyruvate + L-Glutamate (R00694, EC 2.6.1.1, 2.6.1.9). Catalysed by aspartate aminotransferase: RBB75_13000; histidinol-phosphate aminotransferase: hisC (RBB75_10990).
